One subsystem of EMBL GEMs Actinopolymorpha cephalotaxi CPCC 202808, a genome-scale metabolic model of Actinopolymorpha cephalotaxi CPCC 202808: 6 reactions and 6 genes.
The model file names no subsystems; reactions are grouped by the subsystem or pathway that their identifiers have in BiGG, VMH, KEGG or MetaCyc, so a group may be only a fragment of its pathway.

1. Acyl Carrier Protein Synthase, EC 3.6.1.-
   CoA + H2O => 2 H+ + Pantetheine 4'-phosphate + Adenosine 3',5'-bisphosphate  (cytosol)
   Genes: WP_092882445.1

2. 2C-methyl-D-erythritol 2,4 cyclodiphosphate dehydratase
   2-C-methyl-D-erythritol 2,4-cyclodiphosphate + H+ + Ferredoxin (reduced form 4:2) => 1-hydroxy-2-methyl-2-(E)-butenyl 4-diphosphate + H2O + Ferredoxin (oxidized form 4:2)  (cytosol)
   Genes: WP_092883244.1

3. 5,10-methylenetetrahydrofolate reductase (FADH2), EC 1.7.99.5
   FADH2 + H+ + 5,10-Methylenetetrahydrofolate => 5-Methyltetrahydrofolate + FAD  (cytosol)
   Genes: WP_092881152.1

4. Phosphopantothenate-cysteine ligase, EC 6.3.2.5
   D-4'-Phosphopantothenate + CTP + L-Cysteine => N-((R)-4-Phosphopantothenoyl)-L-cysteine + CDP + H+ + Phosphate  (cytosol)
   Genes: WP_092882769.1

5. Protoporphyrinogen oxidase (anaerobic, menaquinone)
   3 Menaquinone 8 + Protoporphyrinogen IX => 3 Menaquinol 8 + Protoporphyrin  (cytosol)
   Genes: WP_092879959.1

6. Protoporphyrinogen oxidase (anaerobic, FAD)
   3 FAD + Protoporphyrinogen IX => 3 FADH2 + Protoporphyrin  (cytosol)
   Genes: WP_092886691.1

Subsystem: Vitamins and Cofactor Biosynthesis